Organism: Solanum lycopersicum
Source: PlantRegMap
Method: promoter scan with the factor's binding motif, no further support

Genes with the motif in their promoter (233):
Solyc12g010180.1 Solyc04g076710.2 Solyc09g061850.1 Solyc07g055140.2 Solyc01g094060.2 Solyc09g018660.1 Solyc00g104730.1 Solyc00g029070.1 Solyc01g056570.2 Solyc01g068610.2 Solyc11g040050.1 Solyc09g037170.1 Solyc11g008390.1 Solyc09g016940.2 Solyc06g083210.2 Solyc02g071490.2 Solyc10g053940.1 Solyc08g067530.1 Solyc02g060560.1 Solyc06g010090.1 Solyc12g042860.1 GA2ox1 Solyc02g094050.2 Solyc02g094650.1 Solyc02g005350.2
Solyc05g013010.2 Solyc07g044830.2 Solyc02g055350.1 Solyc01g065670.1 Solyc03g095990.1 Solyc06g048570.2 Solyc05g014090.1 Solyc07g054160.2 Solyc11g042910.1 Solyc04g080980.2 G Solyc04g005460.1 Solyc06g071440.2 Solyc00g006570.1 Solyc09g055520.1 Solyc08g016480.1 Solyc05g041950.1 Solyc12g077630.1 Solyc05g032640.1 Solyc05g021310.1 Solyc11g030460.1 Solyc05g014260.2 Solyc11g050940.1 Solyc08g063090.2 Solyc07g043630.1
Solyc10g076250.1 Solyc11g065930.1 Solyc01g108060.1 Solyc01g106340.2 Solyc07g009010.1 Solyc02g093640.2 Solyc07g026530.1 Solyc08g067010.1 Solyc02g071760.2 Solyc08g006810.1 Solyc08g036640.2 Solyc05g042020.1 Solyc07g042150.2 Solyc02g088730.1 Solyc00g088200.1 Solyc03g096640.2 Solyc03g082850.2 Solyc07g061960.2 Solyc12g036340.1 Solyc11g005290.1 Solyc10g054160.1 Solyc03g114720.2 Solyc02g091110.2 Solyc02g032240.1 Solyc03g083760.1
Solyc12g042580.1 Solyc04g079160.2 Solyc04g050820.1 Solyc01g017300.1 Solyc01g108070.2 Solyc01g106580.2 Solyc04g007280.2 Solyc01g095320.2 Solyc02g010650.1 Solyc01g088810.2 Solyc05g051310.1 Solyc09g015230.1 Solyc09g074660.2 Solyc08g036480.1 Solyc12g005340.1 Solyc12g027680.1 Solyc03g071620.1 Solyc10g085120.1 Solyc02g036400.1 Solyc01g014760.1 Solyc00g020960.1 Solyc01g018020.1 Solyc12g089160.1 Solyc01g096640.2 Solyc08g075000.2
Solyc01g068000.2 Solyc00g029060.1 Solyc11g020920.1 Solyc01g090790.2 Solyc09g075280.1 Solyc06g011310.1 Solyc10g048070.1 Solyc01g087070.2 Solyc11g027880.1 Solyc05g040010.1 Solyc09g005210.2 Solyc10g048120.1 Solyc00g028120.1 Solyc10g080360.1 Solyc02g086900.2 PRK3 Solyc11g007480.1 Solyc04g024530.2 Solyc08g006370.1 Solyc03g058450.2 Solyc00g062710.1 Solyc11g007110.1 Solyc00g322830.1 Solyc03g007130.2 Solyc07g019550.1
Solyc03g026270.1 Solyc00g005860.1 Solyc06g009960.1 Solyc10g045370.1 Solyc11g040380.1 Solyc11g028020.1 Solyc08g016600.1 Solyc02g071520.2 Solyc04g016100.1 Solyc06g035500.1 Solyc07g066600.2 Solyc10g054860.1 Solyc06g034130.2 Solyc06g069710.2 Solyc10g007380.1 Solyc10g045520.1 Solyc07g037970.1 Solyc01g106960.2 Solyc02g093260.1 Solyc04g007390.2 Solyc10g074630.1 Solyc05g006010.2 Solyc11g030630.1 Solyc05g046080.1 Solyc11g005160.1
Solyc09g042450.1 Solyc10g036640.1 Solyc02g083170.2 Solyc04g078080.1 Solyc12g049630.1 Solyc08g023480.1 Solyc01g017710.1 Solyc04g054860.1 Solyc09g057890.1 Solyc11g066450.1 Solyc03g013150.1 PAT PCL1 Solyc07g055690.1 Solyc02g062420.2 Solyc08g022070.2 Solyc02g005280.1 Solyc02g061660.1 Solyc02g085840.2 Solyc07g052990.1 Solyc02g091060.1 Solyc02g044050.1 Solyc11g062330.1 Solyc10g053930.1 Solyc08g077510.2
Solyc01g010610.1 Solyc01g066400.1 FBA3 Solyc06g035580.2 Solyc11g030470.1 Solyc12g044490.1 Solyc07g064990.2 Solyc08g045690.1 Solyc03g121870.2 Solyc10g054620.1 Solyc04g018140.1 Solyc08g076440.2 Solyc03g112570.2 Solyc00g006600.1 Solyc09g055860.1 Solyc03g124110.1 Solyc08g023420.1 Solyc09g015710.1 Solyc10g019130.1 Solyc01g105440.1 Solyc04g026100.1 Solyc00g090120.1 Solyc12g005270.1 Solyc12g077410.1 Solyc10g054730.1
Solyc02g076730.2 Solyc07g032540.1 Solyc05g010470.2 Solyc11g012860.1 Solyc01g104720.2 Solyc01g105480.2 Solyc05g005950.2 Solyc00g289230.1 Solyc12g100360.1 Solyc05g012190.2 Solyc04g081050.1 Solyc11g044300.1 Solyc03g007370.2 Solyc09g005200.2 Solyc01g057030.1 Solyc09g075690.1 Solyc09g055510.1 Solyc12g087880.1 Solyc02g065320.1 Solyc03g112500.2 Solyc12g042670.1 Solyc05g012810.1 Solyc03g082780.1 Solyc12g088750.1 Solyc09g098230.2
Solyc04g076120.2 Solyc00g104320.1 Solyc10g047960.1 Solyc11g011170.1 Solyc00g027130.1 Solyc03g065120.1 Solyc02g081350.2 Solyc02g088320.2

Regulon: Solyc06g053350.2 targets
